Target: MOB3B
Organism: Homo sapiens
Evidence: text mining, prediction, high-throughput screens or automatic expansion of pathway diagrams; not curated as such by hand
Identifier: Q86TA1
Protein name: MOB kinase activator 3B

Text-mined or predicted regulation:
1. Transcription factors without a cited paper, each regulates transcription of MOB3B: CEBPA, CTCF, E2F4, EGR1, FOXA1, HNF4A, MITF, PRDM14, RUNX1, SPI1, STAT1, TAL1, TFAP2C, TP53 [PAZAR, DoRothEA confidence D]; E2F2 [RegNetwork, TRED, DoRothEA confidence D]; GATA1, HOXA9, PRDM1 [ReMap, DoRothEA confidence D]